Phosphatidylinositol phosphate biosynthesis in Geodermatophilus telluris

Class: Phospholipid metabolism. Proteins placed by automatic annotation (unreviewed entries).

Member. Genes: SAMN05660690_3359 (A0A1G6RXQ6)
  1,2-di-(9Z-octadecenoyl)-sn-glycero-3-cytidine-5'-diphosphate + 1D-myo-inositol 3-phosphate = 1,2-di-(9Z-octadecenoyl)-sn-glycero-3-phospho-(1D-myo-inositol-3-phosphate) + CMP + H(+) [RHEA:61216]
  a CDP-1,2-diacyl-sn-glycerol + 1D-myo-inositol 3-phosphate = a 1,2-diacyl-sn-glycero-3-phospho-(1D-myo-inositol-3-phosphate) + CMP + H(+) [RHEA:60504]
